Nucleotide interconversion in Paenibacillus senegalimassiliensis CCUG 69869
Subsystem of AGORA2 Paenibacillus senegalimassiliensis CCUG 69869, a genome-scale metabolic model of Paenibacillus senegalimassiliensis CCUG 69869, version 2.01. It holds 76 reactions and 45 genes.
Reactions are grouped by the subsystem they have in other AGORA2 strains.

1. 2,3-Cyclic UMP 3-nucleotidohydrolase, EC 3.1.4.16
   2,3-cyclic UMP(1-) + H2O => 3-UMP(2-) + H+  (cytoplasm)
   Genes: BN3279_RS08420

2. 2,3-Cyclic CMP 3-nucleotidohydrolase, EC 3.1.4.16
   2,3-Cyclic CMP + H2O => 3-cmp + H+  (cytoplasm)
   Genes: BN3279_RS08420

3. 2,3-Cyclic AMP 3-nucleotidohydrolase, EC 3.1.4.16
   2,3-Cyclic AMP + H2O => 3-AMP(2-) + H+  (cytoplasm)
   Genes: BN3279_RS08420

4. 2,3-Cyclic GMP 3-nucleotidohydrolase, EC 3.1.4.16
   2,3-Cyclic GMP + H2O => 3-GMP + H+  (cytoplasm)
   Genes: BN3279_RS08420

5. Adenylate Kinase, EC 2.7.4.3
   AMP + ATP <=> 2 ADP  (cytoplasm)
   Genes: BN3279_RS01450

6. Adenylate Cyclase, EC 4.6.1.1
   ATP => 3,5-cyclic AMP(1-) + Diphosphate  (cytoplasm)
   Genes: BN3279_RS06735

7. 3, 5-Cyclic-Nucleotide Phosphodiesterase, EC 3.1.4.17, 3.1.4.53
   3,5-cyclic AMP(1-) + H2O => AMP + H+  (cytoplasm)
   Genes: BN3279_RS21410

8. ADPribose Diphosphatase, EC 3.6.1.13
   ADPribose + H2O => AMP + 2 H+ + alpha-D-Ribose 5-phosphate  (cytoplasm)
   Genes: BN3279_RS22300 or BN3279_RS18130 or BN3279_RS20175 or BN3279_RS17260

9. Ap4A Hydrolase, Asymmetrically, EC 3.6.1.17
   P(1),P(4)-bis(5-adenosyl) tetraphosphate(4-) + H2O => AMP + ATP + 2 H+  (cytoplasm)
   Genes: BN3279_RS15680

10. 3, 5-Bisphosphate Nucleotidase, EC 3.1.3.7, 3.1.3.97
   H2O + adenosine 3,5-bismonophosphate(4-) => AMP + phosphate  (cytoplasm)

11. Cytidine hydrolase, EC 3.2.2.8
   Cytidine + H2O => cytosine + D-ribose  (cytoplasm)
   Genes: BN3279_RS11690

12. ATPcytidine 5-Phosphotransferase, EC 2.7.1.213, 2.7.1.48
   ATP + Cytidine => ADP + CMP + H+  (cytoplasm)
   Genes: BN3279_RS03145

13. cytidine kinase (GTP), EC 2.7.1.213, 2.7.1.48
   Cytidine + GTP => CMP + GDP + H+  (cytoplasm)
   Genes: BN3279_RS03145

14. Cytidylate Kinase (CMP), EC 2.7.4.14, 2.7.4.25
   ATP + CMP <=> ADP + CDP  (cytoplasm)
   Genes: BN3279_RS17500

15. CDP diphosphohydrolase, irreversible
   CDP + H2O => CMP + H+ + phosphate  (cytoplasm)
   Genes: BN3279_RS21810

16. Nucleoside-Diphosphate Kinase (ATP:CDP), EC 2.7.4.6
   ATP + CDP <=> ADP + CTP  (cytoplasm)
   Genes: BN3279_RS17605

17. Nucleoside triphosphate pyrophosphorylase (ctp), EC 3.6.1.65, 3.6.1.8, 3.6.1.9
   CTP + H2O => CMP + H+ + Diphosphate  (cytoplasm)
   Genes: BN3279_RS00475

18. ribonucleoside-triphosphate reductase (CTP), EC 1.17.4.2
   CTP + Reduced thioredoxin => dCTP + H2O + Oxidized thioredoxin  (cytoplasm)
   Genes: BN3279_RS06720 or BN3279_RS05040

19. Nucleoside-Diphosphate Kinase (ATP:dCDP), EC 2.7.4.6
   ATP + dCDP <=> ADP + dCTP  (cytoplasm)
   Genes: BN3279_RS17605

20. Ribonucleoside-Diphosphate Reductase (CDP), EC 1.17.4.1
   CDP + Reduced thioredoxin => dCDP + H2O + Oxidized thioredoxin  (cytoplasm)
   Genes: BN3279_RS04545 and BN3279_RS04550 and BN3279_RS04540

21. Cytidylate Kinase (dCMP), EC 2.7.4.13, 2.7.4.14, 2.7.4.25
   ATP + dCMP <=> ADP + dCDP  (cytoplasm)
   Genes: BN3279_RS17500

22. Deoxyuridine Kinase (ATP:Deoxyuridine), EC 2.7.1.145, 2.7.1.21
   ATP + Deoxyuridine => ADP + dUMP + H+  (cytoplasm)
   Genes: BN3279_RS10275

23. Thymidylate Synthase, EC 2.1.1.45
   dUMP + 5,10-Methylenetetrahydrofolate => 7,8-Dihydrofolate + dTMP  (cytoplasm)
   Genes: BN3279_RS19075

24. DTMP Kinase, EC 2.7.4.12, 2.7.4.13, 2.7.4.9
   ATP + dTMP => ADP + dTDP  (cytoplasm)
   Genes: BN3279_RS00615

25. Nucleoside-Diphosphate Kinase (ATP:dTDP), EC 2.7.4.6
   ATP + dTDP <=> ADP + dTTP  (cytoplasm)
   Genes: BN3279_RS17605

26. Nucleoside triphosphate pyrophosphorylase (dttp), EC 3.6.1.19
   dTTP + H2O => dTMP + H+ + Diphosphate  (cytoplasm)
   Genes: BN3279_RS00475

27. ATP:dUMP Phosphotransferase, EC 3.2.1.18
   ATP + dUMP <=> ADP + dUDP  (cytoplasm)
   Genes: BN3279_RS00615

28. Nucleoside-Diphosphate Kinase (ATP:dUDP), EC 2.7.4.6
   ATP + dUDP <=> ADP + dUTP  (cytoplasm)
   Genes: BN3279_RS17605

29. Deoxyuridine Phosphorylase, EC 2.4.2.1, 2.4.2.2, 2.4.2.3, 2.4.2.4
   Deoxyuridine + phosphate <=> 2-Deoxy-D-ribose 1-phosphate + uracil  (cytoplasm)
   Genes: BN3279_RS17325 or BN3279_RS17295 or BN3279_RS17300

30. Inosine hydrolase, EC 3.2.2.8
   H2O + Inosine => Hypoxanthine + D-ribose  (cytoplasm)
   Genes: BN3279_RS15850 or BN3279_RS09135

31. UDP diphosphohydrolase, irreversible
   H2O + UDP => H+ + phosphate + UMP  (cytoplasm)
   Genes: BN3279_RS21810

32. UMP Kinase, EC 2.7.4.14, 2.7.4.22, 2.7.4.4
   ATP + UMP <=> ADP + UDP  (cytoplasm)
   Genes: BN3279_RS20500

33. Nucleoside-Diphosphate Kinase (ATP:GDP), EC 2.7.4.6
   ATP + GDP <=> ADP + GTP  (cytoplasm)
   Genes: BN3279_RS17605

34. Nucleoside-Diphosphate Kinase (ATP:UDP), EC 2.7.4.6
   ATP + UDP <=> ADP + UTP  (cytoplasm)
   Genes: BN3279_RS17605

35. CTP Synthase (NH3), EC 6.3.4.2
   ATP + Ammonium + UTP => ADP + CTP + 2 H+ + phosphate  (cytoplasm)
   Genes: BN3279_RS00070

36. UTPcytidine 5-phosphotransferase, EC 2.7.1.48
   Cytidine + UTP => CMP + H+ + UDP  (cytoplasm)
   Genes: BN3279_RS03145

37. Nucleoside triphosphate pyrophosphorylase (utp), EC 3.6.1.8, 3.6.1.9
   H2O + UTP => H+ + Diphosphate + UMP  (cytoplasm)
   Genes: BN3279_RS00475

38. ribonucleoside-triphosphate reductase (UTP), EC 1.17.4.2
   Reduced thioredoxin + UTP => dUTP + H2O + Oxidized thioredoxin  (cytoplasm)
   Genes: BN3279_RS06720 or BN3279_RS05040

39. 5-Nucleotidase (dAMP), EC 3.1.3.5, 3.1.3.89
   dAMP(2-) + H2O => 2-deoxyadenosine + phosphate  (cytoplasm)
   Genes: BN3279_RS14595

40. nucleoside-triphosphatase (GTP), EC 3.6.1.15, 3.6.1.5, 3.6.5.1
   GTP + H2O => GDP + H+ + phosphate  (cytoplasm)
   Genes: BN3279_RS16835

41. Nucleoside Triphosphate Pyrophosphorylase (dITP), EC 3.6.1.-, 3.6.1.66
   dITP(4-) + H2O => 2-deoxyinosine 5-phosphate(2-) + H+ + Diphosphate  (cytoplasm)
   Genes: BN3279_RS05375

42. 5-Nucleotidase (DIMP)
   2-deoxyinosine 5-phosphate(2-) + H2O => Deoxyinosine + phosphate  (cytoplasm)
   Genes: BN3279_RS18225

43. Nucleoside Triphosphate Pyrophosphorylase (XTP), EC 3.6.1.19
   H2O + XTP => H+ + Diphosphate + Xanthosine 5-phosphate  (cytoplasm)
   Genes: BN3279_RS05375

44. GMP Synthase, EC 6.3.5.2
   ATP + L-glutamine + H2O + Xanthosine 5-phosphate => AMP + L-glutamate + GMP + 2 H+ + Diphosphate  (cytoplasm)
   Genes: BN3279_RS05830 or BN3279_RS05830

45. Guanylate Kinase (GMP:ATP), EC 2.7.4.8
   ATP + GMP <=> ADP + GDP  (cytoplasm)
   Genes: BN3279_RS16765 or BN3279_RS08525

46. guanylate kinase (GMPdATP), EC 2.7.4.8
   dATP + GMP <=> dADP + GDP  (cytoplasm)
   Genes: BN3279_RS08525 or BN3279_RS16765

47. Nucleoside-Diphosphate Kinase (ATP:dADP), EC 2.7.4.6
   ATP + dADP <=> ADP + dATP  (cytoplasm)
   Genes: BN3279_RS17605

48. ATP:AMP Phosphotransferase Ec:2.7.4.11
   ATP + dAMP(2-) <=> ADP + dADP  (cytoplasm)
   Genes: BN3279_RS01450

49. 5-Nucleotidase (GMP), EC 3.1.3.5
   GMP + H2O => Guanosine + phosphate  (cytoplasm)
   Genes: BN3279_RS14595

50. Guanosine ribohydrolase, EC 3.2.2.1
   Guanosine + H2O => Guanine + D-ribose  (cytoplasm)
   Genes: BN3279_RS09135 or BN3279_RS15850

51. 5-Nucleotidase (XMP), EC 3.1.3.5
   H2O + Xanthosine 5-phosphate => phosphate + xanthosine  (cytoplasm)
   Genes: BN3279_RS14595

52. Purine-Nucleoside Phosphorylase (Xanthosine), EC 2.4.2.-, 2.4.2.1
   phosphate + xanthosine <=> alpha-D-Ribose 1-phosphate + Xanthine  (cytoplasm)
   Genes: BN3279_RS17325 or BN3279_RS17295

53. Purine-Nucleoside Phosphorylase (Adenosine), EC 2.4.2.1
   Adenosine + phosphate <=> Adenine + alpha-D-Ribose 1-phosphate  (cytoplasm)
   Genes: BN3279_RS17325 or BN3279_RS17295

54. adenine deaminase, EC 3.5.4.2
   Adenine + H2O + H+ => Hypoxanthine + Ammonium  (cytoplasm)
   Genes: BN3279_RS00930

55. Xanthosine hydrolase, EC 3.2.2.8
   H2O + xanthosine => D-ribose + Xanthine  (cytoplasm)
   Genes: BN3279_RS09135 or BN3279_RS15850

56. Nucleoside triphosphate pyrophosphorylase (atp), EC 3.6.1.8, 3.6.1.9
   ATP + H2O => AMP + H+ + Diphosphate  (cytoplasm)
   Genes: BN3279_RS00475

57. guanosine-3,5-bis(diphosphate) 3-diphosphatase, EC 3.1.7.2
   H2O + Guanosine 3,5-bis(diphosphate) => GDP + Diphosphate  (cytoplasm)
   Genes: BN3279_RS14305

58. Ribonucleoside-Diphosphate Reductase (ADP), EC 1.17.4.1
   ADP + Reduced thioredoxin => dADP + H2O + Oxidized thioredoxin  (cytoplasm)
   Genes: BN3279_RS04540 and BN3279_RS04545 and BN3279_RS04550

59. Ribonucleoside-Diphosphate Reductase (GDP), EC 1.17.4.1
   GDP + Reduced thioredoxin => dGDP + H2O + Oxidized thioredoxin  (cytoplasm)
   Genes: (BN3279_RS04550 and BN3279_RS04545 and BN3279_RS04540) or BN3279_RS18240 or BN3279_RS04755

60. Deoxyguanylate Kinase (dGMP:ATP), EC 2.7.4.12, 2.7.4.13, 2.7.4.8
   ATP + dGMP <=> ADP + dGDP  (cytoplasm)
   Genes: BN3279_RS16765 or BN3279_RS08525

61. Nucleoside-Diphosphate Kinase (ATP:dGDP), EC 2.7.4.6
   ATP + dGDP <=> ADP + dGTP  (cytoplasm)
   Genes: BN3279_RS17605

62. Nucleoside triphosphate pyrophosphorylase (dgtp), EC 3.6.1.-, 3.6.1.19, 3.6.1.9
   dGTP + H2O => dGMP + H+ + Diphosphate  (cytoplasm)
   Genes: BN3279_RS00475

63. 5-Nucleotidase (dGMP), EC 3.1.3.5, 3.1.3.89
   dGMP + H2O => Deoxyguanosine + phosphate  (cytoplasm)
   Genes: BN3279_RS18225 or BN3279_RS14595

64. Nucleoside triphosphate tripolyhydrolase, EC 3.1.5.1
   dGTP + H2O => Deoxyguanosine + triphosphate(5-)  (cytoplasm)
   Genes: BN3279_RS09570

65. adenylate kinase (Inorganic triphosphate), EC 2.7.4.3
   AMP + triphosphate(5-) <=> ADP + Diphosphate  (cytoplasm)
   Genes: BN3279_RS01450

66. Ribonucleoside-Diphosphate Reductase (UDP), EC 1.17.4.1
   Reduced thioredoxin + UDP => dUDP + H2O + Oxidized thioredoxin  (cytoplasm)
   Genes: BN3279_RS04550 and BN3279_RS04545 and BN3279_RS04540

67. ribonucleoside-triphosphate reductase (ATP), EC 1.17.4.2
   ATP + Reduced thioredoxin => dATP + H2O + Oxidized thioredoxin  (cytoplasm)
   Genes: BN3279_RS06720 or BN3279_RS05040

68. ribonucleoside-triphosphate reductase (GTP), EC 1.17.4.2
   GTP + Reduced thioredoxin => dGTP + H2O + Oxidized thioredoxin  (cytoplasm)
   Genes: BN3279_RS06720 or BN3279_RS05040

69. Sulfate Adenylyltransferase, EC 2.7.7.4
   ATP + H+ + sulfate => 5-adenylyl sulfate(2-) + Diphosphate  (cytoplasm)
   Genes: BN3279_RS01535

70. Thymidine Kinase (ATP:Thymidine), EC 2.7.1.145, 2.7.1.21
   ATP + Thymidine => ADP + dTMP + H+  (cytoplasm)
   Genes: BN3279_RS10275

71. Uridine hydrolase, EC 3.2.2.3
   H2O + Uridine => D-ribose + uracil  (cytoplasm)
   Genes: BN3279_RS11690

72. Adenylosuccinate Synthase, EC 6.3.4.4
   L-aspartate + GTP + IMP => N6-(1,2-Dicarboxyethyl)-AMP + GDP + 2 H+ + phosphate  (cytoplasm)
   Genes: BN3279_RS09765

73. ITPcytidine 5-phosphotransferase, EC 2.7.4.14
   Cytidine + ITP(3-) => CMP + H+ + IDP(3-)  (cytoplasm)
   Genes: BN3279_RS03145

74. Nucleoside-Diphosphate Kinase (ATP:IDP), EC 2.7.4.6
   ATP + IDP(3-) <=> ADP + ITP(3-)  (cytoplasm)
   Genes: BN3279_RS17605

75. Nucleoside Triphosphate Pyrophosphorylase (ITP), EC 3.6.1.-, 3.6.1.8, 3.6.1.9
   H2O + ITP(3-) => H+ + IMP + Diphosphate  (cytoplasm)
   Genes: BN3279_RS05375

76. IMP Dehydrogenase, EC 1.1.1.205
   H2O + IMP + NAD+ => H+ + NADH + Xanthosine 5-phosphate  (cytoplasm)
   Genes: BN3279_RS00235

Genes: BN3279_RS08420, BN3279_RS00930, BN3279_RS01450, BN3279_RS06735, BN3279_RS22300, BN3279_RS18130, BN3279_RS20175, BN3279_RS17260, BN3279_RS09765, BN3279_RS15680, BN3279_RS21810, BN3279_RS00070, BN3279_RS11690, BN3279_RS03145, BN3279_RS17500, BN3279_RS16765, BN3279_RS08525, BN3279_RS00615, BN3279_RS10275, BN3279_RS17325, BN3279_RS17295, BN3279_RS17300, BN3279_RS05830, BN3279_RS09135, BN3279_RS15850, BN3279_RS00235, BN3279_RS17605, BN3279_RS14595, BN3279_RS18225, BN3279_RS16835, BN3279_RS00475, BN3279_RS05375, BN3279_RS09570, BN3279_RS21410, BN3279_RS14305, BN3279_RS04540, BN3279_RS04545, BN3279_RS04550, BN3279_RS18240, BN3279_RS04755, BN3279_RS06720, BN3279_RS05040, BN3279_RS01535, BN3279_RS19075, BN3279_RS20500